Organism: Setaria viridis
Source: MapMan bin assignment (PLAZA 5.0)

Genes assigned to this bin (1):
- LOC117843701 (ribosomal RNA small subunit methyltransferase, mitochondrial)

MapMan bin: Protein biosynthesis > ribosome biogenesis > rRNA biosynthesis > post-transcriptional rRNA modification > methylation > rRNA adenosine dimethylase (DIM1B)
Identifier: 17.1.1.2.1.2
Parent bin: Protein biosynthesis > ribosome biogenesis > rRNA biosynthesis > post-transcriptional rRNA modification > methylation
